# Ribosome - Escherichia coli BL21(DE3)
KEGG pathway ebe03010
Organism: Escherichia coli BL21(DE3) (Prokaryotes > Bacteria > Enterobacteria > Escherichia)
The steps and any description are KEGG's general ones. This genome's genes are matched to them by orthology.
Class: Genetic Information Processing > Translation

Genes:
  rrsH (B21_04254): 16S ribosomal RNA [K01977]
  rrsG (B21_04408): 16S ribosomal RNA [K01977]
  rrsD (B21_04459): 16S ribosomal RNA [K01977]
  rrsC (B21_04477): 16S ribosomal RNA [K01977]
  rrsA (B21_04488): 16S ribosomal RNA [K01977]
  rrsB (B21_04496): 16S ribosomal RNA [K01977]
  rrsE (B21_04505): 16S ribosomal RNA [K01977]
  rrlH (B21_04257): 23S ribosomal RNA [K01980]
  rrlG (B21_04406): 23S ribosomal RNA [K01980]
  rrlD (B21_04456): 23S ribosomal RNA [K01980]
  rrlC (B21_04479): 23S ribosomal RNA [K01980]
  rrlA (B21_04491): 23S ribosomal RNA [K01980]
  rrlB (B21_04498): 23S ribosomal RNA [K01980]
  rrlE (B21_04507): 16S ribosomal RNA [K01980]
  rrfH (B21_04258): 5S ribosomal RNA [K01985]
  rrfG (B21_04405): 5S ribosomal RNA [K01985]
  rrfF (B21_04453): 5S ribosomal RNA [K01985]
  rrfD (B21_04455): 5S ribosomal RNA [K01985]
  rrfC (B21_04480): 5S ribosomal RNA [K01985]
  rrfA (B21_04492): 5S ribosomal RNA [K01985]
  rrfB (B21_04499): 5S ribosomal RNA [K01985]
  rrfE (B21_04508): 5S ribosomal RNA [K01985]
  rpsA (B21_00922): 30S ribosomal subunit protein S1, subunit of 30S ribosomal subunit and ribosome [K02945]
  rpsB (B21_00166): 30S ribosomal subunit protein S2, subunit of 30S ribosomal subunit and ribosome [K02967]
  rpsC (B21_03116): 30S ribosomal subunit protein S3, subunit of 30S ribosomal subunit and ribosome [K02982]
  rpsD (B21_03098): 30S ribosomal subunit protein S4, subunit of 30S ribosomal subunit and ribosome [K02986]
  rpsE (B21_03105): 30S ribosomal subunit protein S5, subunit of 30S ribosomal subunit and ribosome [K02988]
  rpsF (B21_04029): 30S ribosomal subunit protein S6, subunit of 30S ribosomal subunit and ribosome [K02990]
  rpsG (B21_03143): 30S ribosomal protein S7 [K02992]
  rpsH (B21_03108): 30S ribosomal subunit protein S8, subunit of 30S ribosomal subunit and ribosome [K02994]
  rpsI (B21_03041): 30S ribosomal subunit protein S9, subunit of 30S ribosomal subunit and ribosome [K02996]
  rpsJ (B21_03123): 30S ribosomal subunit protein S10, subunit of 30S ribosomal subunit, ribosome and NusB-NusE complex [K02946]
  rpsK (B21_03099): 30S ribosomal subunit protein S11, subunit of 30S ribosomal subunit and ribosome [K02948]
  rpsL (B21_03144): 30S ribosomal subunit protein S12, subunit of 30S ribosomal subunit and ribosome [K02950]
  rpsM (B21_03100): 30S ribosomal subunit protein S13, subunit of 30S ribosomal subunit and ribosome [K02952]
  rpsN (B21_03109): 30S ribosomal subunit protein S14, subunit of 30S ribosomal subunit and ribosome [K02954]
  rpsO (B21_02983): 30S ribosomal subunit protein S15, subunit of 30S ribosomal subunit and ribosome [K02956]
  rpsP (B21_02462): 30S ribosomal subunit protein S16, subunit of 30S ribosomal subunit and ribosome [K02959]
  rpsQ (B21_03113): 30S ribosomal subunit protein S17, subunit of 30S ribosomal subunit and ribosome [K02961]
  rpsR (B21_04031): 30S ribosomal subunit protein S18, subunit of 30S ribosomal subunit and ribosome [K02963]
  rpsS (B21_03118): 30S ribosomal subunit protein S19, subunit of 30S ribosomal subunit and ribosome [K02965]
  rpsT (B21_00026): 30S ribosomal subunit protein S20, subunit of 30S ribosomal subunit and ribosome [K02968]
  rpsU (B21_02885): 30S ribosomal subunit protein S21, subunit of 30S ribosomal subunit and ribosome [K02970]
  rplA (B21_03813): 50S ribosomal subunit protein L1, subunit of 50S ribosomal subunit and ribosome [K02863]
  rplB (B21_03119): 50S ribosomal subunit protein L2, subunit of 50S ribosomal subunit and ribosome [K02886]
  rplC (B21_03122): 50S ribosomal subunit protein L3, subunit of 50S ribosomal subunit and ribosome [K02906]
  rplD (B21_03121): 50S ribosomal subunit protein L4, subunit of 50S ribosomal subunit and ribosome [K02926]
  rplE (B21_03110): 50S ribosomal subunit protein L5, subunit of 50S ribosomal subunit and ribosome [K02931]
  rplF (B21_03107): 50S ribosomal subunit protein L6, subunit of 50S ribosomal subunit and ribosome [K02933]
  rplI (B21_04032): 50S ribosomal subunit protein L9, subunit of 50S ribosomal subunit and ribosome [K02939]
  rplJ (B21_03814): 50S ribosomal subunit protein L10, subunit of 50S ribosomal protein complex L8, 50S ribosomal subunit and ribosome [K02864]
  rplK (B21_03812): 50S ribosomal subunit protein L11, subunit of 50S ribosomal subunit and ribosome [K02867]
  rplL (B21_03815): 50S ribosomal subunit protein L12, subunit of 50S ribosomal subunit protein L7/L12 dimer, 50S ribosomal protein complex L8, 50S ribosomal subunit and ribosome [K02935]
  rplM (B21_03042): 50S ribosomal subunit protein L13, subunit of 50S ribosomal subunit and ribosome [K02871]
  rplN (B21_03112): 50S ribosomal subunit protein L14, subunit of 50S ribosomal subunit and ribosome [K02874]
  rplO (B21_03103): 50S ribosomal subunit protein L15, subunit of 50S ribosomal subunit and ribosome [K02876]
  rplP (B21_03115): 50S ribosomal subunit protein L16, subunit of 50S ribosomal subunit and ribosome [K02878]
  rplQ (B21_03096): 50S ribosomal subunit protein L17, subunit of 50S ribosomal subunit and ribosome [K02879]
  rplR (B21_03106): 50S ribosomal subunit protein L18, subunit of 50S ribosomal subunit and ribosome [K02881]
  rplS (B21_02459): 50S ribosomal subunit protein L19, subunit of 50S ribosomal subunit and ribosome [K02884]
  rplT (B21_01674): 50S ribosomal subunit protein L20, subunit of 50S ribosomal subunit and ribosome [K02887]
  rplU (B21_03002): 50S ribosomal subunit protein L21, subunit of 50S ribosomal subunit and ribosome [K02888]
  rplV (B21_03117): 50S ribosomal subunit protein L22, subunit of 50S ribosomal subunit and ribosome [K02890]
  rplW (B21_03120): 50S ribosomal subunit protein L23, subunit of 50S ribosomal subunit and ribosome [K02892]
  rplX (B21_03111): 50S ribosomal subunit protein L24, subunit of 50S ribosomal subunit and ribosome [K02895]
  rplY (B21_02074): 50S ribosomal subunit protein L25, subunit of 50S ribosomal subunit and ribosome [K02897]
  rpmA (B21_03001): 50S ribosomal subunit protein L27, subunit of 50S ribosomal subunit and ribosome [K02899]
  rpmB (B21_03446): 50S ribosomal subunit protein L28, subunit of 50S ribosomal subunit and ribosome [K02902]
  rpmC (B21_03114): 50S ribosomal subunit protein L29, subunit of 50S ribosomal subunit and ribosome [K02904]
  rpmD (B21_03104): 50S ribosomal subunit protein L30, subunit of 50S ribosomal subunit and ribosome [K02907]
  ykgM (B21_00259): predicted ribosomal protein [K02909]
  rpmE (B21_03770): 50S ribosomal subunit protein L31, subunit of 50S ribosomal subunit and ribosome [K02909]
  rpmF (B21_01093): 50S ribosomal subunit protein L32, subunit of 50S ribosomal subunit and ribosome [K02911]
  rpmG (B21_03445): 50S ribosomal subunit protein L33, subunit of 50S ribosomal subunit and ribosome [K02913]
  rpmH (B21_03530): 50S ribosomal subunit protein L34, subunit of 50S ribosomal subunit and ribosome [K02914]
  rpmI (B21_01675): 50S ribosomal subunit protein L35, subunit of 50S ribosomal subunit and ribosome [K02916]
  ykgO (B21_00258): predicted ribosomal protein [K02919]
  rpmJ (B21_03101): 50S ribosomal subunit protein L36, subunit of 50S ribosomal subunit and ribosome [K02919]
